Terpenoid backbone biosynthesis - Cyprinus carpio (common carp)
KEGG pathway ccar00900
Organism: Cyprinus carpio (common carp) (Eukaryotes > Animals > Fishes > Cypriniformes)
The steps and any description are KEGG's general ones. This genome's genes are matched to them by orthology.
Class: Metabolism > Metabolism of terpenoids and polyketides

Terpenoids, also known as isoprenoids, are a large class of natural products consisting of isoprene (C5) units. There are two biosynthetic pathways, the mevalonate pathway and the non-mevalonate pathway or the MEP/DOXP pathway, for the terpenoid building blocks: isopentenyl diphosphate (IPP) and dimethylallyl diphosphate (DMAPP). The action of prenyltransferases then generates higher-order building blocks: geranyl diphosphate (GPP), farsenyl diphosphate (FPP), and geranylgeranyl diphosphate (GGPP), which are the precursors of monoterpenoids (C10), sesquiterpenoids (C15), and diterpenoids (C20), respectively. Condensation of these building blocks gives rise to the precursors of sterols (C30) and carotenoids (C40). The MEP/DOXP pathway is absent in higher animals and fungi, but in green plants the MEP/DOXP and mevalonate pathways co-exist in separate cellular compartments. The MEP/DOXP pathway, operating in the plastids, is responsible for the formation of essential oil monoterpenes and linalyl acetate, some sesquiterpenes, diterpenes, and carotenoids and phytol. The mevalonate pathway, operating in the cytosol, gives rise to triterpenes, sterols, and most sesquiterpenes.

## C5 isoprenoid biosynthesis, mevalonate pathway (module M00095, complete in this genome)
1. Acetyl-CoA <=> Acetoacetyl-CoA. 2 Acetyl-CoA <=> CoA + Acetoacetyl-CoA (R00238, EC 2.3.1.9). Catalysed by acetyl-CoA C-acetyltransferase: 122138745, acat1 (122138747), acat2 (122140993), 122148990.
2. Acetoacetyl-CoA + Acetyl-CoA => (S)-3-Hydroxy-3-methylglutaryl-CoA. (S)-3-Hydroxy-3-methylglutaryl-CoA + CoA <=> Acetyl-CoA + H2O + Acetoacetyl-CoA (R01978, EC 2.3.3.10). Catalysed by hydroxymethylglutaryl-CoA synthase: hmgcs1 (109081317).
3. (S)-3-Hydroxy-3-methylglutaryl-CoA => (R)-Mevalonate. (R)-Mevalonate + CoA + 2 NADP+ <=> (S)-3-Hydroxy-3-methylglutaryl-CoA + 2 NADPH + 2 H+ (R02082, EC 1.1.1.34). Catalysed by hydroxymethylglutaryl-CoA reductase (NADPH): 109055857, 109056491, 109067925, 109070312.
4. (R)-Mevalonate => (R)-5-Phosphomevalonate. ATP + (R)-Mevalonate <=> ADP + (R)-5-Phosphomevalonate (R02245, EC 2.7.1.36). Catalysed by mevalonate kinase: mvk (109093484).
5. (R)-5-Phosphomevalonate => (R)-5-Diphosphomevalonate. ATP + (R)-5-Phosphomevalonate <=> ADP + (R)-5-Diphosphomevalonate (R03245, EC 2.7.4.2). Catalysed by phosphomevalonate kinase: 109105854, pmvk (109105653).
6. (R)-5-Diphosphomevalonate => Isopentenyl diphosphate. ATP + (R)-5-Diphosphomevalonate <=> ADP + Orthophosphate + Isopentenyl diphosphate + CO2 (R01121, EC 4.1.1.33). Catalysed by diphosphomevalonate decarboxylase: mvda (122148572).
7. Isopentenyl diphosphate <=> Dimethylallyl diphosphate (R01123, EC 5.3.3.2). Catalysed by isopentenyl-diphosphate Delta-isomerase: 109049368.

## C10-C20 isoprenoid biosynthesis, non-plant eukaryotes (module M00367, complete in this genome)
1. Dimethylallyl diphosphate + Isopentenyl diphosphate => Geranyl diphosphate. Dimethylallyl diphosphate + Isopentenyl diphosphate <=> Diphosphate + Geranyl diphosphate (R01658, EC 2.5.1.1). Catalysed by farnesyl diphosphate synthase: 109075297; geranylgeranyl diphosphate synthase, type III: ggps1 (109105124), ggps1 (109111450).
2. Geranyl diphosphate + Isopentenyl diphosphate => trans,trans-Farnesyl diphosphate. Geranyl diphosphate + Isopentenyl diphosphate <=> Diphosphate + trans,trans-Farnesyl diphosphate (R02003, EC 2.5.1.10). Catalysed by farnesyl diphosphate synthase: 109075297; geranylgeranyl diphosphate synthase, type III: ggps1.
3. trans,trans-Farnesyl diphosphate + Isopentenyl diphosphate => Geranylgeranyl diphosphate. trans,trans-Farnesyl diphosphate + Isopentenyl diphosphate <=> Diphosphate + Geranylgeranyl diphosphate (R02061, EC 2.5.1.29). Catalysed by geranylgeranyl diphosphate synthase, type III: ggps1.

## Further reactions
- trans,trans-Farnesyl diphosphate => ditrans,polycis-Polyprenyl diphosphate. trans,trans-Farnesyl diphosphate + n Isopentenyl diphosphate <=> ditrans,polycis-Polyprenyl diphosphate + n Diphosphate (R05556, EC 2.5.1.87). Catalysed by dehydrodolichyl diphosphate syntase complex subunit NUS1: nus1 (109112841), 109065449.
- trans,trans-Farnesyl diphosphate => all-trans-Decaprenyl diphosphate. trans,trans-Farnesyl diphosphate + 7 Isopentenyl diphosphate <=> all-trans-Decaprenyl diphosphate + 7 Diphosphate (R09249, EC 2.5.1.91). Catalysed by decaprenyl-diphosphate synthase subunit 1: pdss1 (109084221), 109084223; decaprenyl-diphosphate synthase subunit 2: pdss2 (109100740).
- trans,trans-Farnesyl diphosphate => S-Farnesyl protein. trans,trans-Farnesyl diphosphate + Protein-cysteine <=> S-Farnesyl protein + Diphosphate (R09844, EC 2.5.1.58). Catalysed by protein farnesyltransferase subunit beta: 109082285, 109062179; protein farnesyltransferase/geranylgeranyltransferase type-1 subunit alpha: fnta (109090484).
- S-Farnesyl protein => Protein C-terminal S-farnesyl-L-cysteine. S-Farnesyl protein + H2O <=> Protein C-terminal S-farnesyl-L-cysteine + Peptide (R09845, EC 3.4.24.84). Catalysed by STE24 endopeptidase: zmpste24 (109108482), zmpste24 (109108486); intramembrane prenyl-peptidase: 109093995, 109092999.
- Protein C-terminal S-farnesyl-L-cysteine => Protein C-terminal S-farnesyl-L-cysteine methyl ester. S-Adenosyl-L-methionine + Protein C-terminal S-farnesyl-L-cysteine <=> S-Adenosyl-L-homocysteine + Protein C-terminal S-farnesyl-L-cysteine methyl ester (R04496, EC 2.1.1.100). Catalysed by protein-S-isoprenylcysteine O-methyltransferase: 109055075, 109090473.
- Farnesylcysteine => 2-trans,6-trans-Farnesal. Farnesylcysteine + Oxygen + H2O <=> 2-trans,6-trans-Farnesal + L-Cysteine + Hydrogen peroxide (R09562, EC 1.8.3.5, 1.8.3.6). Catalysed by prenylcysteine oxidase / farnesylcysteine lyase: 109052061.

## Compounds on the reference map, across all species
Pyruvate; Acetyl-CoA; D-Glyceraldehyde 3-phosphate; Isopentenyl diphosphate; Dimethylallyl diphosphate; Acetoacetyl-CoA; Geranyl diphosphate; Geranylgeranyl diphosphate; (S)-3-Hydroxy-3-methylglutaryl-CoA; (R)-Mevalonate; trans,trans-Farnesyl diphosphate; (R)-5-Phosphomevalonate; (2E,6E)-Farnesol; (R)-5-Diphosphomevalonate; all-trans-Hexaprenyl diphosphate; cis-1,4-Polyisoprene; 2-trans,6-trans-Farnesal; all-trans-Nonaprenyl diphosphate; all-trans-Octaprenyl diphosphate; all-trans-Heptaprenyl diphosphate; Protein C-terminal S-farnesyl-L-cysteine; di-trans,poly-cis-Undecaprenyl diphosphate; Protein C-terminal S-farnesyl-L-cysteine methyl ester; Phytyl diphosphate; ditrans,polycis-Polyprenyl diphosphate; Polyprenol; 2-C-Methyl-D-erythritol 4-phosphate; 4-(Cytidine 5'-diphospho)-2-C-methyl-D-erythritol; 2-Phospho-4-(cytidine 5'-diphospho)-2-C-methyl-D-erythritol; 1-Deoxy-D-xylulose 5-phosphate; 2-C-Methyl-D-erythritol 2,4-cyclodiphosphate; 1-Hydroxy-2-methyl-2-butenyl 4-diphosphate; Isoprene; 2-cis,6-trans-Farnesyl diphosphate; all-trans-Decaprenyl diphosphate; trans,octacis-Decaprenyl diphosphate; Farnesylcysteine; 2-cis,6-cis-Farnesyl diphosphate; tritrans,heptacis-Undecaprenyl diphosphate; trans,polycis-Polyprenyl diphosphate; S-Farnesyl protein; trans,trans-Farnesyl phosphate; Isopentenyl phosphate; (R)-Mevalonate 3-phosphate; (R)-Mevalonate 3,5-bisphosphate; trans-Anhydromevalonate 5-phosphate

## Modules complete in this genome
- C10-C20 isoprenoid biosynthesis, non-plant eukaryotes (M00367)
- C5 isoprenoid biosynthesis, mevalonate pathway (M00095)

## Related pathways
- Glycolysis / Gluconeogenesis; Steroid biosynthesis; Ubiquinone and other terpenoid-quinone biosynthesis; Cysteine and methionine metabolism; N-Glycan biosynthesis
